# Insulin signaling pathway - Artibeus jamaicensis (Jamaican fruit-eating bat)
KEGG pathway ajm04910
Organism: Artibeus jamaicensis (Jamaican fruit-eating bat) (Eukaryotes > Animals > Mammals > Chiroptera)
Genes are placed on KEGG's reference pathway by orthology. The organism may not use every step.
Class: Organismal Systems > Endocrine system

Insulin binding to its receptor results in the tyrosine phosphorylation of insulin receptor substrates (IRS) by the insulin receptor tyrosine kinase (INSR). This allows association of IRSs with the regulatory subunit of phosphoinositide 3-kinase (PI3K). PI3K activates 3-phosphoinositide-dependent protein kinase 1 (PDK1), which activates Akt, a serine kinase. Akt in turn deactivates glycogen synthase kinase 3 (GSK-3), leading to activation of glycogen synthase (GYS) and thus glycogen synthesis. Activation of Akt also results in the translocation of GLUT4 vesicles from their intracellular pool to the plasma membrane, where they allow uptake of glucose into the cell. Akt also leads to mTOR-mediated activation of protein synthesis by eIF4 and p70S6K. The translocation of GLUT4 protein is also elicited through the CAP/Cbl/TC10 pathway, once Cbl is phosphorylated by INSR. Other signal transduction proteins interact with IRS including GRB2. GRB2 is part of the cascade including SOS, RAS, RAF and MEK that leads to activation of mitogen-activated protein kinase (MAPK) and mitogenic responses in the form of gene transcription. SHC is another substrate of INSR. When tyrosine phosphorylated, SHC associates with GRB2 and can thus activate the RAS/MAPK pathway independently of IRS-1.

[Interactions and regulation (reference wiring, genes placed by orthology)]
- SORBS1 binds FLOT1/FLOT2.
- RAPGEF1 binds CBL/CBLB.
- RAPGEF1 activates RHOQ.
- CRKL/CRK activates RHOQ.
- EXOC7 binds RHOQ.
- EXOC7 acts indirectly on SLC2A4.
- SLC2A4 is linked to D-Glucose (relation type not given).
- TRIP10 binds RHOQ.
- TRIP10 acts indirectly on SLC2A4.
- SOCS1 group (SOCS1, SOCS2, SOCS3, SOCS4, 119055814 [SOCS2]) inhibits INSR by dephosphorylation.
- INSR activates SH2B2, CBL/CBLB, SHC1 group (SHC1, SHC2, SHC3, SHC4) and IRS1/IRS2/IRS4 by phosphorylation.
- SH2B2 activates and inhibits CBL/CBLB.
- IRS1/IRS2/IRS4 activates GRB2 and PIK3CA group (PIK3CA, PIK3CB, PIK3CD, PIK3R2, PIK3R3, PIK3R1).
- PIK3CA group activates PRKCZ/PRKCI, PDPK1 and the complex of RPTOR + MTOR via Phosphatidylinositol-3,4,5-trisphosphate.
- PRKCZ/PRKCI indirectly activates SLC2A4.
- PRKCZ/PRKCI acts indirectly on SREBF1.
- SREBF1 indirectly activates ACACA/ACACB, FASN, PKLR and HK1 group (HK1, HKDC1, HK2, HK3).
- PDPK1 activates AKT2/AKT3/AKT1 and RPS6KB2/RPS6KB1 by phosphorylation.
- PDPK1 activates PRKCZ/PRKCI by phosphorylation.
- AKT2/AKT3/AKT1 activates PDE3B and the complex of RPTOR + MTOR by phosphorylation.
- AKT2/AKT3/AKT1 inhibits FOXO1, GSK3B, BAD and TSC2 by phosphorylation.
- AKT2/AKT3/AKT1 acts indirectly on PPP1CC group (PPP1CC, PPP1CA, PPP1CB, PPP1R3B, PPP1R3A, PPP1R3E, PPP1R3D, PPP1R3C, PPP1R3F) and SLC2A4.
- GSK3B inhibits GYS2/GYS1 by phosphorylation.
- GYS2/GYS1 activates Starch.
- FOXO1 dissociates from PPARGC1A.
- FOXO1 induces expression of G6PC3/G6PC2/G6PC1, FBP1/FBP2 and PCK2/PCK1.
- PPP1CC group inhibits PHKG2 group (PHKG2, PHKG1, CALM1, CALML6, CALM3, CALML4, CALML3, CALM2, PHKB, PHKA1, PHKA2, 119057312 [CALM]) by dephosphorylation.
- PPP1CC group activates GYS2/GYS1 by dephosphorylation.
- PHKG2 group activates PYGM/PYGL by phosphorylation.
- PYGM/PYGL inhibits Starch.
- PDE3B inhibits 3',5'-Cyclic AMP.
- 3',5'-Cyclic AMP activates PRKACA group (PRKACA, PRKACB, PRKAR1A, PRKAR2A, PRKAR1B, PRKAR2B).
- PRKACA group activates LIPE by phosphorylation.
- The complex of RPTOR + MTOR activates RPS6KB2/RPS6KB1 by phosphorylation.
- The complex of RPTOR + MTOR inhibits EIF4EBP1 by phosphorylation.
- EIF4EBP1 inhibits EIF4E/EIF4E2/EIF4E1B.
- RPS6KB2/RPS6KB1 activates RPS6/119038781 [RP-S6e].
- GRB2 activates SOS1/SOS2.
- SOS1/SOS2 activates HRAS/KRAS/NRAS.
- HRAS/KRAS/NRAS activates BRAF/RAF1/ARAF.
- BRAF/RAF1/ARAF activates MAP2K1/MAP2K2 by phosphorylation.
- MAP2K1/MAP2K2 activates MAPK3/MAPK1 by phosphorylation.
- MAPK3/MAPK1 activates MKNK2/119045082 [MKNK] and ELK1 by phosphorylation.
- MKNK2/119045082 [MKNK] activates EIF4E/EIF4E2/EIF4E1B by phosphorylation.
- SHC1 group activates GRB2.
- PTPN1 inhibits INSR and IRS1/IRS2/IRS4 by dephosphorylation.
- INPPL1 inhibits Phosphatidylinositol-3,4,5-trisphosphate.
- INPP5A inhibits Phosphatidylinositol-3,4,5-trisphosphate.
- PRKAA1 group (PRKAA1, PRKAA2, PRKAB2, PRKAB1, PRKAG2, PRKAG1, PRKAG3) inhibits ACACA/ACACB by phosphorylation.
- INS activates INSR.
- MAPK9/MAPK8/MAPK10 inhibits IRS1/IRS2/IRS4 by phosphorylation.
- IKBKB inhibits IRS1/IRS2/IRS4 by phosphorylation.
- PTPRF inhibits INSR and IRS1/IRS2/IRS4 by dephosphorylation.
- PTPRF acts indirectly on SHC1 group.
- The complex of TSC2 + TSC1 inhibits RHEB.
- RHEB activates the complex of RPTOR + MTOR.

[Genes]
- PRKAR1A (119036351): cAMP-dependent protein kinase type I-alpha regulatory subunit [K04739]
- PRKAR2A (119036586): cAMP-dependent protein kinase type II-alpha regulatory subunit [K04739]
- PPP1R3B (119036810): protein phosphatase 1 regulatory subunit 3B isoform X1 [K07189]
- SLC2A4 (119037164): solute carrier family 2, facilitated glucose transporter member 4 [K07191]
- PCK2 (119037276): phosphoenolpyruvate carboxykinase [GTP], mitochondrial isoform X2 [K01596; EC 4.1.1.32]
- FOXO1 (119037489): forkhead box protein O1 [K07201]
- CALM1 (119037894): calmodulin-1 [K02183]
- HK1 (119038115): hexokinase-1 isoform X1 [K00844; EC 2.7.1.1]
- HKDC1 (119038131): hexokinase HKDC1 [K00844; EC 2.7.1.1]
- HK2 (119038386): hexokinase-2 isoform X1 [K00844; EC 2.7.1.1]
- 119038781: small subunit ribosomal protein S6e [K02991]
- CRKL (119038902): crk-like protein [K04438]
- PRKAG2 (119039259): 5'-AMP-activated protein kinase subunit gamma-2 isoform X1 [K07200]
- RHEB (119039260): GTP-binding protein Rheb isoform X1 [K07208]
- RPS6 (119039580): 40S ribosomal protein S6 isoform X1 [K02991]
- PKLR (119039718): pyruvate kinase PKLR isoform X1 [K12406; EC 2.7.1.40]
- PRKAB2 (119039770): 5'-AMP-activated protein kinase subunit beta-2 isoform X1 [K07199]
- FBP1 (119040345): fructose-1,6-bisphosphatase 1 [K03841; EC 3.1.3.11]
- FBP2 (119040363): fructose-1,6-bisphosphatase isozyme 2 [K03841; EC 3.1.3.11]
- PPP1CC (119040451): serine/threonine-protein phosphatase PP1-gamma catalytic subunit [K06269; EC 3.1.3.16]
- AKT2 (119040479): RAC-beta serine/threonine-protein kinase [K04456; EC 2.7.11.1]
- PCK1 (119040627): phosphoenolpyruvate carboxykinase, cytosolic [GTP] [K01596; EC 4.1.1.32]
- CRK (119040664): adapter molecule crk isoform X1 [K04438]
- PPP1R3A (119040893): protein phosphatase 1 regulatory subunit 3A isoform X1 [K07189]
- MAPK3 (119040930): mitogen-activated protein kinase 3 [K04371; EC 2.7.11.24]
- SHC3 (119040940): SHC-transforming protein 3 [K17448]
- PDPK1 (119041006): 3-phosphoinositide-dependent protein kinase 1 [K06276; EC 2.7.11.1]
- PHKG2 (119041148): phosphorylase b kinase gamma catalytic chain, liver/testis isoform isoform X1 [K00871; EC 2.7.11.19]
- NRAS (119041711): GTPase NRas [K07828]
- G6PC3 (119041793): glucose-6-phosphatase 3 isoform X1 [K01084; EC 3.1.3.9]
- RPS6KB2 (119041842): ribosomal protein S6 kinase beta-2 [K04688; EC 2.7.11.1]
- PPP1CA (119041883): serine/threonine-protein phosphatase PP1-alpha catalytic subunit [K06269; EC 3.1.3.16]
- INPPL1 (119042112): phosphatidylinositol 3,4,5-trisphosphate 5-phosphatase 2 isoform X1 [K15909; EC 3.1.3.86]
- PRKAG1 (119042297): 5'-AMP-activated protein kinase subunit gamma-1 isoform X1 [K07200]
- PPARGC1A (119042545): peroxisome proliferator-activated receptor gamma coactivator 1-alpha isoform X1 [K07202]
- MAPK9 (119042614): mitogen-activated protein kinase 9 isoform X1 [K04440; EC 2.7.11.24]
- IRS2 (119042698): insulin receptor substrate 2 isoform X1 [K07187]
- GYS2 (119042788): glycogen [starch] synthase, liver [K00693; EC 2.4.1.11]
- PIK3CA (119043036): phosphatidylinositol 4,5-bisphosphate 3-kinase catalytic subunit alpha isoform [K00922; EC 2.7.1.153]
- PRKCI (119043456): protein kinase C iota type [K06069; EC 2.7.11.13]
- PRKAR1B (119043765): cAMP-dependent protein kinase type I-beta regulatory subunit isoform X1 [K04739]
- MKNK2 (119043820): MAP kinase-interacting serine/threonine-protein kinase 2 isoform X1 [K04372; EC 2.7.11.1]
- PRKAA1 (119044252): 5'-AMP-activated protein kinase catalytic subunit alpha-1 isoform X2 [K07198; EC 2.7.11.31]
- BRAF (119044502): serine/threonine-protein kinase B-raf isoform X1 [K04365; EC 2.7.11.1]
- SORBS1 (119044503): sorbin and SH3 domain-containing protein 1 isoform X1 [K06086]
- SHC2 (119044619): SHC-transforming protein 2 [K17447]
- SH2B2 (119044712): SH2B adapter protein 2 isoform X2 [K07193]
- IRS1 (119044737): insulin receptor substrate 1 [K16172]
- RAF1 (119044815): RAF proto-oncogene serine/threonine-protein kinase [K04366; EC 2.7.11.1]
- PIK3CB (119044861): phosphatidylinositol 4,5-bisphosphate 3-kinase catalytic subunit beta isoform isoform X1 [K00922; EC 2.7.1.153]
- 119045082: MAP kinase-interacting serine/threonine-protein kinase 1 isoform X1 [K04372; EC 2.7.11.1]
- INSR (119045329): insulin receptor isoform X1 [K04527; EC 2.7.10.1]
- BAD (119045448): bcl2-associated agonist of cell death isoform X1 [K02158]
- G6PC2 (119045845): glucose-6-phosphatase 2 [K01084; EC 3.1.3.9]
- GYS1 (119046025): glycogen [starch] synthase, muscle [K00693; EC 2.4.1.11]
- FLOT1 (119046347): flotillin-1 isoform X1 [K07192]
- EIF4E (119046526): eukaryotic translation initiation factor 4E [K03259]
- PIK3R2 (119046830): phosphatidylinositol 3-kinase regulatory subunit beta [K02649]
- MAPK8 (119046845): mitogen-activated protein kinase 8 isoform X1 [K04440; EC 2.7.11.24]
- IKBKB (119047140): inhibitor of nuclear factor kappa-B kinase subunit beta isoform X1 [K07209; EC 2.7.11.10]
- PPP1R3E (119047956): protein phosphatase 1 regulatory subunit 3E [K07189]
- KRAS (119048987): GTPase KRas isoform X1 [K07827]
- PHKB (119048988): phosphorylase b kinase regulatory subunit beta isoform X1 [K07190]
- PHKA1 (119049465): phosphorylase b kinase regulatory subunit alpha, skeletal muscle isoform isoform X1 [K07190]
- PRKACA (119049690): cAMP-dependent protein kinase catalytic subunit alpha [K04345; EC 2.7.11.11]
- PYGM (119050292): glycogen phosphorylase, muscle form [K00688; EC 2.4.1.1]
- PPP1CB (119050357): serine/threonine-protein phosphatase PP1-beta catalytic subunit [K06269; EC 3.1.3.16]
- CALML6 (119050509): calmodulin-like protein 6 [K02183]
- PRKCZ (119050546): protein kinase C zeta type isoform X2 [K18952; EC 2.7.11.13]
- CBL (119050746): E3 ubiquitin-protein ligase CBL isoform X1 [K04707; EC 2.3.2.27]
- PRKAA2 (119051651): 5'-AMP-activated protein kinase catalytic subunit alpha-2 [K07198; EC 2.7.11.31]
- G6PC1 (119051804): glucose-6-phosphatase catalytic subunit 1 [K01084; EC 3.1.3.9]
- SOS1 (119052051): son of sevenless homolog 1 isoform X1 [K03099]
- PTPRF (119052184): receptor-type tyrosine-protein phosphatase F isoform X1 [K05695; EC 3.1.3.48]
- PIK3R3 (119052227): phosphatidylinositol 3-kinase regulatory subunit gamma isoform X1 [K02649]
- PRKAR2B (119053036): cAMP-dependent protein kinase type II-beta regulatory subunit [K04739]
- PDE3B (119053073): cGMP-inhibited 3',5'-cyclic phosphodiesterase 3B isoform X1 [K13296; EC 3.1.4.17]
- PIK3R1 (119053288): phosphatidylinositol 3-kinase regulatory subunit alpha isoform X1 [K02649]
- AKT3 (119053408): RAC-gamma serine/threonine-protein kinase [K04456; EC 2.7.11.1]
- SOCS1 (119053594): suppressor of cytokine signaling 1 [K04694]
- EIF4E2 (119054312): eukaryotic translation initiation factor 4E type 2 isoform X4 [K03259]
- PHKG1 (119055031): phosphorylase b kinase gamma catalytic chain, skeletal muscle/heart isoform [K00871; EC 2.7.11.19]
- PPP1R3D (119055335): protein phosphatase 1 regulatory subunit 3D [K07189]
- 119055814: suppressor of cytokine signaling 2 [K04695]
- TRIP10 (119056023): cdc42-interacting protein 4 isoform X1 [K07196]
- CALM3 (119056633): calmodulin-3 [K02183]
- PRKAG3 (119056888): LOW QUALITY PROTEIN: 5'-AMP-activated protein kinase subunit gamma-3 [K07200]
- SOS2 (119056966): son of sevenless homolog 2 isoform X1 [K03099]
- SOCS4 (119057045): suppressor of cytokine signaling 4 [K04697]
- PYGL (119057055): glycogen phosphorylase, liver form isoform X1 [K00688; EC 2.4.1.1]
- MAP2K1 (119057101): dual specificity mitogen-activated protein kinase kinase 1 [K04368; EC 2.7.12.2]
- CALML4 (119057111): calmodulin-like protein 4 isoform X4 [K02183]
- 119057312: calmodulin-alpha-like [K02183]
- ACACB (119057414): acetyl-CoA carboxylase 2 isoform X1 [K01946; EC 6.4.1.2, 6.3.4.14, 2.1.3.15]
- PRKAB1 (119057456): 5'-AMP-activated protein kinase subunit beta-1 [K07199]
- INS (119057541): insulin [K04526]
- SHC4 (119057612): SHC-transforming protein 4 isoform X1 [K17449]
- CALML3 (119057735): calmodulin-like protein 3 [K02183]
- PPP1R3C (119057758): protein phosphatase 1 regulatory subunit 3C [K07189]
- CBLB (119058052): E3 ubiquitin-protein ligase CBL-B isoform X1 [K22517; EC 2.3.2.27]
- TSC2 (119058207): tuberin isoform X3 [K07207]
- PHKA2 (119058372): phosphorylase b kinase regulatory subunit alpha, liver isoform isoform X1 [K07190]
- RPTOR (119058513): regulatory-associated protein of mTOR isoform X1 [K07204]
- GRB2 (119058521): growth factor receptor-bound protein 2 [K04364]
- EXOC7 (119058525): exocyst complex component 7 isoform X2 [K07195]
- FASN (119058629): fatty acid synthase [K00665; EC 2.3.1.85]
- SOCS3 (119058654): suppressor of cytokine signaling 3 [K04696]
- RAPGEF1 (119059006): rap guanine nucleotide exchange factor 1 isoform X5 [K06277]
- TSC1 (119059019): hamartin isoform X1 [K07206]
- MAPK1 (119059157): mitogen-activated protein kinase 1 [K04371; EC 2.7.11.24]
- GSK3B (119059198): glycogen synthase kinase-3 beta isoform X1 [K03083; EC 2.7.11.26]
- PPP1R3F (119059472): protein phosphatase 1 regulatory subunit 3F isoform X1 [K17453]
- INPP5A (119059475): inositol polyphosphate-5-phosphatase A isoform X1 [K01106; EC 3.1.3.56]
- ELK1 (119060124): ETS domain-containing protein Elk-1 [K04375]
- LIPE (119060132): hormone-sensitive lipase isoform X1 [K07188; EC 3.1.1.79]
- ARAF (119060144): serine/threonine-protein kinase A-Raf isoform X1 [K08845; EC 2.7.11.1]
- RHOQ (119060868): rho-related GTP-binding protein RhoQ [K07194]
- CALM2 (119060885): calmodulin-2 [K02183]
- SHC1 (119061761): SHC-transforming protein 1 isoform X1 [K06279]
- FLOT2 (119062033): flotillin-2 isoform X1 [K07192]
- HRAS (119062206): GTPase HRas isoform X1 [K02833]
- SREBF1 (119062281): sterol regulatory element-binding protein 1 isoform X1 [K07197]
- RPS6KB1 (119062679): ribosomal protein S6 kinase beta-1 isoform X1 [K04688; EC 2.7.11.1]
- ACACA (119062708): acetyl-CoA carboxylase 1 isoform X1 [K11262; EC 6.4.1.2, 6.3.4.14, 2.1.3.15]
- MAPK10 (119062834): mitogen-activated protein kinase 10 isoform X2 [K04440; EC 2.7.11.24]
- PRKACB (119062886): cAMP-dependent protein kinase catalytic subunit beta isoform X1 [K04345; EC 2.7.11.11]
- EIF4E1B (119062958): eukaryotic translation initiation factor 4E type 1B [K03259]
- HK3 (119062960): hexokinase-3 isoform X1 [K00844; EC 2.7.1.1]
- AKT1 (119063115): RAC-alpha serine/threonine-protein kinase [K04456; EC 2.7.11.1]
- MAP2K2 (119063754): dual specificity mitogen-activated protein kinase kinase 2 [K04369; EC 2.7.12.2]
- MTOR (119064071): serine/threonine-protein kinase mTOR isoform X1 [K07203; EC 2.7.11.1]
- PIK3CD (119064089): phosphatidylinositol 4,5-bisphosphate 3-kinase catalytic subunit delta isoform isoform X1 [K00922; EC 2.7.1.153]
- SOCS2 (119064562): suppressor of cytokine signaling 2 [K04695]
- EIF4EBP1 (119065028): eukaryotic translation initiation factor 4E-binding protein 1 [K07205]
- IRS4 (119065177): LOW QUALITY PROTEIN: insulin receptor substrate 4 [K17446]
- PTPN1 (119065325): tyrosine-protein phosphatase non-receptor type 1 isoform X1 [K05696; EC 3.1.3.48]

[Compounds on the reference map, across all species]
D-Glucose; Starch; 3',5'-Cyclic AMP; Phosphatidylinositol-3,4,5-trisphosphate

[Related pathways]
- Glycolysis / Gluconeogenesis; Fatty acid biosynthesis; Starch and sucrose metabolism; MAPK signaling pathway; Phosphatidylinositol signaling system; Apoptosis
